RNA processing > RNA modification > tRNA methylation > TRM6-TRM61 tRNA adenosine-methyltransferase complex > component TRM61
Cenchrus purpureus, MapMan bin assignment (PLAZA 5.0)

Identifier: 16.5.7.1.1
Parent bin: RNA processing > RNA modification > tRNA methylation > TRM6-TRM61 tRNA adenosine-methyltransferase complex

Genes assigned to this bin (1):
- GWHGAORA023469
